Organism: Arabidopsis thaliana
Source: PlantRegMap
Method: promoter motif matches that lie in conserved elements or pass the FunTFBS conservation filter

Targets with a functional binding site (FunTFBS) (44):
AT1G28850 AT1G50000 AT1G76640 AT1G78915 AT1G79660 AT2G04800 AT2G20784 AT3G03150 AT3G03160 AT3G08930 AT3G22421 AT3G61340 AT3G62285 AT4G02800 AT4G12770 AT4G12780 AT4G14300 AT4G14920 AT4G18030 AT4G26770 AT5G04160 AT5G04170 AT5G11560 AT5G17190 AT5G38890
AT5G53144 ETFALPHA FLS2 GALK GH9B7 HTR11 LOS2 MAP65-1 OTP84 RER1B SPL2 TAFII21 TCP1 TUA2 TUA6 TUB7 VAMP721 WRKY9 YDA

Targets with a motif in a conserved element (112):
ABCG34, AGF1, ARAD1, AT1G03250, AT1G04420, AT1G04900, AT1G18830, AT1G26218, AT1G48170, AT1G67590, AT1G68200, AT1G70340, AT2G01710, AT2G05185, AT2G20760, AT2G21390, AT2G27130, AT2G34170, AT2G37585, AT2G39280, AT2G44735, AT3G01210, AT3G01660, AT3G04930, AT3G06040,
AT3G18815, AT3G21805, AT3G22520, AT3G23660, AT3G45430, AT3G46540, AT3G58600, AT3G58610, AT3G60380, AT4G07524, AT4G08170, AT4G12640, AT4G12650, AT4G13620, AT4G15030, AT4G19010, AT4G21700, AT4G23900, AT4G24840, AT4G26450, AT4G26990, AT4G38260, AT5G07620, AT5G10400, AT5G14030,
AT5G14430, AT5G15190, AT5G16500, AT5G16720, AT5G16860, AT5G28463, AT5G35740, AT5G41140, AT5G41470, AT5G42950, AT5G48310, AT5G50740, AT5G51260, AT5G56200, AT5G64600, ATCG00010, ATG3, ATMIN7, ATMS1, ATPI4K ALPHA, ATSUV3, ATSYTF, ATX2, AVA-P2, CMT2,
CYCP1;1, DWF5, EMB1075, EMP1, FZR3, GBF2, GCL2, GH9A1, GNL1, iPGAM1, IQD3, LETM1, MGP4, MIR394a, MIR840, MPK6, NDPK3, NF-YC9, NRPB1, NRPB7, OTP85, petB, PGP1, psbH, psbN,
RANGAP1, SAR1B, SCPL27, SLAH2, SPR1, SUB1, TIR1, TMN1, TUA4, UBA2A, UMAMIT37, VHA-A1

Regulon: GATA14 targets
Transcription factor gene: AT3G45170
Family: GATA
Product: GATA transcription factor 14
